Breast cancer - Cebus imitator (Panamanian white-faced capuchin)
KEGG pathway cimi05224
Organism: Cebus imitator (Panamanian white-faced capuchin) (Eukaryotes > Animals > Mammals > Primates)
The steps and any description are KEGG's general ones. This genome's genes are matched to them by orthology.
Class: Human Diseases > Cancer: specific types

Interactions and regulation (reference wiring, genes placed by orthology)
  Estradiol-17beta binds the complex of NCOA1/NCOA3 + FOS/JUN/SP1 + ESR1/ESR2.
  ESR1/ESR2 induces expression of CCND1 and MYC.
  Estradiol-17beta binds ESR1/ESR2.
  Progesterone binds PGR.
  Estradiol-17beta binds the complex of NCOA1/NCOA3 + ESR1/ESR2.
  Progesterone binds the complex of PGR + NCOA1/NCOA3.
  FGF1 group (FGF1, FGF2, FGF3, FGF4, FGF22, FGF16, FGF5, FGF8, FGF10, FGF20, FGF7, FGF6, FGF18, FGF9, FGF17, FGF19, FGF21, FGF23) activates FGFR1.
  FGFR1 activates SHC1 group (SHC1, SHC2, SHC3, SHC4) and PIK3CD group (PIK3CD, PIK3CA, PIK3CB, PIK3R2, PIK3R1, PIK3R3).
  SHC1 group activates GRB2.
  GRB2 activates SOS2/SOS1.
  SOS2/SOS1 activates HRAS group (HRAS, KRAS, NRAS, 108289201 [NRAS]).
  HRAS group activates ARAF/BRAF/RAF1.
  ARAF/BRAF/RAF1 activates MAP2K2/108282680 [MAP2K1] by phosphorylation.
  MAP2K2/108282680 [MAP2K1] activates MAPK1/MAPK3 by phosphorylation.
  PIK3CD group activates Phosphatidylinositol-3,4,5-trisphosphate.
  Phosphatidylinositol-3,4,5-trisphosphate activates AKT2/AKT1/AKT3.
  AKT2/AKT1/AKT3 indirectly activates MTOR.
  MTOR activates RPS6KB2/RPS6KB1.
  ERBB2 activates SHC1 group and PIK3CD group.
  PTEN inhibits Phosphatidylinositol-3,4,5-trisphosphate by dephosphorylation.
  PGR induces expression of WNT1/WNT4 and TNFSF11.
  IGF1 activates IGF1R.
  IGF1R activates SHC1 group and PIK3CD group.
  EGF activates EGFR.
  EGFR activates SHC1 group and PIK3CD group.
  TP53 has lost its interaction with CDKN1A, GADD45B/GADD45G/GADD45A, BAX/108287107 [BAX], BAK1, DDB2 and POLK.
  The complex of CDK4 group (CDK4, CDK6, 108304334 [CDK4], 108313247 [CDK4]) + CCND1 phosphorylates RB1.
  RB1 dissociates from E2F1/E2F2/E2F3.
  JAG1/JAG2 activates NOTCH1 group (NOTCH1, NOTCH3, NOTCH4, 108299168 [NOTCH2]).
  NOTCH1 group induces expression of ERBB2, HES1/HES5, HEYL/HEY1/HEY2 and FLT4.
  HES1/HES5 induces expression of CCND1, CDKN1A, MYC, NFKB2 and ERBB2.
  HEYL/HEY1/HEY2 induces expression of CCND1, CDKN1A, MYC, NFKB2 and ERBB2.
  KIT activates SHC1 group and PIK3CD group.
  DLL3/DLL1/DLL4 activates NOTCH1 group.
  WNT2B group (WNT2B, WNT2, WNT3, WNT3A, WNT4, WNT5A, WNT5B, WNT6, WNT7A, WNT7B, WNT8A, WNT8B, WNT9B, WNT9A, WNT10A, WNT10B, WNT11, WNT16, WNT1) activates the complex of LRP6/LRP5 + FZD7 group (FZD7, FZD1, FZD2, FZD3, FZD4, FZD8, FZD5, FZD6, FZD10, FZD9).
  FZD7 group activates DVL2 group (DVL2, DVL3, DVL1, 108289056 [DVL]).
  DVL2 group inhibits GSK3B.
  GSK3B inhibits CTNNB1 by phosphorylation.
  GSK3B binds AXIN1/AXIN2.
  AXIN1/AXIN2 binds APC2/APC.
  CTNNB1 binds CSNK1A1/CSNK1A1L/108283379 [CSNK1A].
  CTNNB1 activates TCF7 group (TCF7, TCF7L1, LEF1, 108311134 [TCF7L2]).
  TCF7 group induces expression of MYC and CCND1.
  FRAT1/FRAT2 binds DVL2 group.

Genes
  WNT2B (108301213): protein Wnt-2b [K00182]
  WNT2 (108308992): protein Wnt-2 [K00182]
  WNT3 (108296722): proto-oncogene Wnt-3 [K00312]
  WNT3A (108306898): protein Wnt-3a [K00312]
  WNT4 (108296623): protein Wnt-4 [K00408]
  WNT5A (108314559): protein Wnt-5a isoform X1 [K00444]
  WNT5B (108315842): protein Wnt-5b [K00444]
  WNT6 (108309074): protein Wnt-6 [K00445]
  WNT7A (108286911): protein Wnt-7a isoform X1 [K00572]
  WNT7B (108304973): protein Wnt-7b isoform X2 [K00572]
  WNT8A (108284297): protein Wnt-8a [K00714]
  WNT8B (108306366): protein Wnt-8b [K00714]
  PIK3CD (108286022): phosphatidylinositol 4,5-bisphosphate 3-kinase catalytic subunit delta isoform isoform X1 [K00922; EC 2.7.1.153]
  PIK3CA (108287732): phosphatidylinositol 4,5-bisphosphate 3-kinase catalytic subunit alpha isoform [K00922; EC 2.7.1.153]
  PIK3CB (108300786): phosphatidylinositol 4,5-bisphosphate 3-kinase catalytic subunit beta isoform isoform X1 [K00922; EC 2.7.1.153]
  WNT9B (108296730): protein Wnt-9b [K01064]
  WNT9A (108306896): protein Wnt-9a [K01064]
  PTEN (108309821): phosphatidylinositol 3,4,5-trisphosphate 3-phosphatase and dual-specificity protein phosphatase PTEN isoform X2 [K01110; EC 3.1.3.16, 3.1.3.48, 3.1.3.67]
  WNT10A (108309075): protein Wnt-10a [K01357]
  WNT10B (108316035): protein Wnt-10b [K01357]
  WNT11 (108307609): protein Wnt-11 [K01384]
  WNT16 (108292788): protein Wnt-16 [K01558]
  APC2 (108293133): adenomatous polyposis coli protein 2 [K02085]
  APC (108303383): adenomatous polyposis coli protein isoform X1 [K02085]
  108304334: LOW QUALITY PROTEIN: cyclin-dependent kinase 4-like [K02089; EC 2.7.11.22]
  CDK4 (108309741): cyclin-dependent kinase 4 [K02089; EC 2.7.11.22]
  108313247: cyclin-dependent kinase 4-like [K02089; EC 2.7.11.22]
  CDK6 (108309877): cyclin-dependent kinase 6 isoform X1 [K02091; EC 2.7.11.22]
  CTNNB1 (108312809): catenin beta-1 isoform X1 [K02105]
  AXIN1 (108290841): axin-1 isoform X1 [K02157]
  BAX (108283911): apoptosis regulator BAX [K02159]
  108287107: apoptosis regulator BAX [K02159]
  FZD2 (108318308): frizzled-2 [K02235]
  FZD3 (108312490): frizzled-3 isoform X1 [K02329]
  108289056: LOW QUALITY PROTEIN: segment polarity protein dishevelled homolog DVL-3-like [K02353]
  DVL2 (108306601): segment polarity protein dishevelled homolog DVL-2 isoform X1 [K02353]
  DVL3 (108311070): segment polarity protein dishevelled homolog DVL-3 isoform X2 [K02353]
  DVL1 (108313930): segment polarity protein dishevelled homolog DVL-1 isoform X1 [K02353]
  FZD4 (108290723): frizzled-4 isoform X1 [K02354]
  FZD8 (108309175): frizzled-8 [K02375]
  FZD5 (108316712): frizzled-5 [K02375]
  FZD6 (108304662): frizzled-6 [K02376]
  FZD7 (108295974): frizzled-7 [K02432]
  FZD1 (108309892): frizzled-1 [K02432]
  NOTCH1 (108287313): neurogenic locus notch homolog protein 1 [K02599]
  TCF7 (108307147): LOW QUALITY PROTEIN: transcription factor 7 [K02620]
  PIK3R2 (108284538): phosphatidylinositol 3-kinase regulatory subunit beta [K02649]
  PIK3R1 (108295514): phosphatidylinositol 3-kinase regulatory subunit alpha isoform X1 [K02649]
  PIK3R3 (108312772): phosphatidylinositol 3-kinase regulatory subunit gamma isoform X1 [K02649]
  HRAS (108288791): GTPase HRas isoform X1 [K02833]
  FZD10 (108286590): frizzled-10 [K02842]
  FZD9 (108307909): frizzled-9 [K02842]
  LRP6 (108303890): low density lipoprotein receptor-related protein 5/6 [K03068]
  LRP5 (108310167): low density lipoprotein receptor-related protein 5/6 [K03068]
  FRAT1 (108285514): frequently rearranged in advanced T-cell lymphomas 1 [K03069]
  GSK3B (108292532): glycogen synthase kinase-3 beta isoform X1 [K03083; EC 2.7.11.26]
  FRAT2 (108285512): frequently rearranged in advanced T-cell lymphomas 2 [K03096]
  SOS2 (108287976): son of sevenless homolog 2 isoform X1 [K03099]
  SOS1 (108293763): son of sevenless homolog 1 [K03099]
  WNT1 (108316031): proto-oncogene Wnt-1 [K03209]
  POLK (108303724): DNA polymerase kappa isoform X1 [K03511; EC 2.7.7.7]
  EGF (108290027): pro-epidermal growth factor isoform X1 [K04357]
  FGF3 (108294131): fibroblast growth factor 3 [K04358]
  FGF4 (108294146): fibroblast growth factor 4 [K04358]
  FGF22 (108297500): fibroblast growth factor 22 isoform X1 [K04358]
  FGF16 (108298112): fibroblast growth factor 16 [K04358]
  FGF5 (108305527): fibroblast growth factor 5 isoform X1 [K04358]
  FGF8 (108306328): fibroblast growth factor 8 isoform X1 [K04358]
  FGF10 (108307737): fibroblast growth factor 10 [K04358]
  FGF20 (108311978): fibroblast growth factor 20 [K04358]
  FGF7 (108314807): fibroblast growth factor 7 [K04358]
  FGF6 (108316319): fibroblast growth factor 6 [K04358]
  FGF18 (108317321): fibroblast growth factor 18 isoform X1 [K04358]
  FGF9 (108317559): fibroblast growth factor 9 [K04358]
  FGF17 (108318544): fibroblast growth factor 17 isoform X1 [K04358]
  EGFR (108294535): epidermal growth factor receptor isoform X1 [K04361; EC 2.7.10.1]
  FGFR1 (108309970): fibroblast growth factor receptor 1 isoform X2 [K04362; EC 2.7.10.1]
  GRB2 (108309416): growth factor receptor-bound protein 2 [K04364]
  BRAF (108283419): serine/threonine-protein kinase B-raf isoform X1 [K04365; EC 2.7.11.1]
  RAF1 (108284634): RAF proto-oncogene serine/threonine-protein kinase isoform X1 [K04366; EC 2.7.11.1]
  108282680: dual specificity mitogen-activated protein kinase kinase 1-like [K04368; EC 2.7.12.2]
  MAP2K2 (108288453): dual specificity mitogen-activated protein kinase kinase 2 [K04369; EC 2.7.12.2]
  MAPK1 (108296197): mitogen-activated protein kinase 1 [K04371; EC 2.7.11.24]
  MAPK3 (108296669): mitogen-activated protein kinase 3 [K04371; EC 2.7.11.24]
  MYC (108283896): myc proto-oncogene protein [K04377]
  FOS (108304440): proto-oncogene c-Fos [K04379]
  AXIN2 (108281649): axin-2 isoform X1 [K04385]
  GADD45B (108288511): growth arrest and DNA damage-inducible protein GADD45 beta [K04402]
  GADD45G (108304315): growth arrest and DNA damage-inducible protein GADD45 gamma [K04402]
  GADD45A (108307085): growth arrest and DNA damage-inducible protein GADD45 alpha [K04402]
  JUN (108314896): transcription factor AP-1 [K04448]
  TP53 (108306559): cellular tumor antigen p53 isoform X1 [K04451]
  AKT2 (108285792): RAC-beta serine/threonine-protein kinase isoform X1 [K04456; EC 2.7.11.1]
  AKT1 (108287186): RAC-alpha serine/threonine-protein kinase [K04456; EC 2.7.11.1]
  AKT3 (108306856): RAC-gamma serine/threonine-protein kinase isoform X1 [K04456; EC 2.7.11.1]
  NFKB2 (108306313): nuclear factor NF-kappa-B p100 subunit isoform X1 [K04469]
  TCF7L1 (108295686): transcription factor 7-like 1 [K04490]
  108311134: transcription factor 7-like 2 isoform X1 [K04491]
  LEF1 (108289579): lymphoid enhancer-binding factor 1 [K04492]
  CCND1 (108294139): G1/S-specific cyclin-D1 [K04503]
  SP1 (108284876): transcription factor Sp1 [K04684]
  RPS6KB2 (108310354): ribosomal protein S6 kinase beta-2 [K04688; EC 2.7.11.1]
  RPS6KB1 (108312078): ribosomal protein S6 kinase beta-1 isoform X1 [K04688; EC 2.7.11.1]
  ERBB2 (108281617): receptor tyrosine-protein kinase erbB-2 isoform X1 [K05083; EC 2.7.10.1]
  IGF1R (108294997): insulin-like growth factor 1 receptor [K05087; EC 2.7.10.1]
  KIT (108312361): mast/stem cell growth factor receptor Kit isoform X1 [K05091; EC 2.7.10.1]
  FLT4 (108296929): vascular endothelial growth factor receptor 3 isoform X1 [K05097; EC 2.7.10.1]
  IGF1 (108294842): insulin-like growth factor I isoform X2 [K05459]
  TNFSF11 (108309685): tumor necrosis factor ligand superfamily member 11 [K05473]
  DLL3 (108285717): delta [K06051]
  DLL1 (108295245): delta [K06051]
  DLL4 (108306169): delta [K06051]
  JAG1 (108300950): protein jagged-1 isoform X1 [K06052]
  HES1 (108302925): transcription factor HES-1 [K06054]
  HES5 (108313966): transcription factor HES-5 [K06055]
  SHC1 (108292463): SHC-transforming protein 1 isoform X1 [K06279]
  RB1 (108309540): retinoblastoma-associated protein isoform X1 [K06618]
  E2F3 (108314944): transcription factor E2F3 isoform X3 [K06620]
  CDKN1A (108299987): cyclin-dependent kinase inhibitor 1 [K06625]
  MTOR (108285700): serine/threonine-protein kinase mTOR [K07203; EC 2.7.11.1]
  KRAS (108300272): GTPase KRas isoform X2 [K07827]
  108289201: GTPase NRas-like [K07828]
  NRAS (108301162): GTPase NRas isoform X2 [K07828]
  ESR1 (108310528): estrogen receptor alpha [K08550]
  ESR2 (108308236): estrogen receptor beta [K08551]
  PGR (108316157): progesterone receptor [K08556]
  BRCA2 (108310783): breast cancer type 2 susceptibility protein [K08775]
  ARAF (108295532): serine/threonine-protein kinase A-Raf isoform X1 [K08845; EC 2.7.11.1]
  108283379: casein kinase I-like [K08957; EC 2.7.11.1]
  CSNK1A1 (108306412): casein kinase I isoform X1 [K08957; EC 2.7.11.1]
  CSNK1A1L (108310833): casein kinase I [K08957; EC 2.7.11.1]
  HEYL (108288856): hairy/enhancer-of-split related with YRPW motif-like protein isoform X1 [K09091]
  HEY1 (108299527): hairy/enhancer-of-split related with YRPW motif protein 1 isoform X1 [K09091]
  HEY2 (108307848): hairy/enhancer-of-split related with YRPW motif protein 2 isoform X1 [K09091]
  NCOA1 (108303105): nuclear receptor coactivator 1 isoform X1 [K09101; EC 2.3.1.48]
  E2F2 (108308638): transcription factor E2F2 [K09389]
  DDB2 (108304850): DNA damage-binding protein 2 isoform X1 [K10140]
  BRCA1 (108289781): breast cancer type 1 susceptibility protein isoform X1 [K10605; EC 2.3.2.27]
  NCOA3 (108313072): nuclear receptor coactivator 3 isoform X1 [K11256; EC 2.3.1.48]
  BAK1 (108300037): bcl-2 homologous antagonist/killer [K14021]
  SHC2 (108297501): SHC-transforming protein 2 [K17447]
  SHC3 (108304324): SHC-transforming protein 3 isoform X1 [K17448]
  SHC4 (108315604): SHC-transforming protein 4 [K17449]
  E2F1 (108292968): transcription factor E2F1 [K17454]
  FGF1 (108307097): fibroblast growth factor 1 isoform X1 [K18496]
  FGF2 (108304180): fibroblast growth factor 2 [K18497]
  108299168: neurogenic locus notch homolog protein 2-like [K20994]
  NOTCH3 (108296607): neurogenic locus notch homolog protein 3 isoform X1 [K20995]
  NOTCH4 (108300104): neurogenic locus notch homolog protein 4 isoform X1 [K20996]
  JAG2 (108287201): jagged-2 [K21635]
  FGF23 (108316317): fibroblast growth factor 23 [K22428]
  FGF21 (108283895): fibroblast growth factor 21 [K22429]
  FGF19 (108294129): fibroblast growth factor 19 [K22603]
